Phosphatidylcholine biosynthesis in Botryotinia convoluta

Class: Phospholipid metabolism. Proteins placed by automatic annotation (unreviewed entries).

Member: phosphatidylethanolamine N-methyltransferase (EC 2.1.1.17). Genes: BCON_0001g00380 (A0A4Z1IY70)
  a 1,2-diacyl-sn-glycero-3-phosphoethanolamine + S-adenosyl-L-methionine = a 1,2-diacyl-sn-glycero-3-phospho-N-methylethanolamine + S-adenosyl-L-homocysteine + H(+) [RHEA:11164]
Member: phosphatidyl-N-methylethanolamine N-methyltransferase (EC 2.1.1.71). Genes: BCON_0032g00220 (A0A4Z1IW89)
  a 1,2-diacyl-sn-glycero-3-phospho-N,N-dimethylethanolamine + S-adenosyl-L-methionine = a 1,2-diacyl-sn-glycero-3-phosphocholine + S-adenosyl-L-homocysteine + H(+) [RHEA:32739]
  a 1,2-diacyl-sn-glycero-3-phospho-N-methylethanolamine + S-adenosyl-L-methionine = a 1,2-diacyl-sn-glycero-3-phospho-N,N-dimethylethanolamine + S-adenosyl-L-homocysteine + H(+) [RHEA:32735]
